# Protein modification > targeting peptide maturation > mitochondrion > MPP mitochondrial signal peptidase heterodimer

Organism: Triticum turgidum
Source: MapMan bin assignment (PLAZA 5.0)

Protein modification > targeting peptide maturation > mitochondrion > MPP mitochondrial signal peptidase heterodimer > subunit alpha (6):
PFK TRITD3Av1G033250 TRITD3Av1G278940 TRITD3Bv1G041220 TRITD3Bv1G164910 TRITD3Bv1G274930

Protein modification > targeting peptide maturation > mitochondrion > MPP mitochondrial signal peptidase heterodimer > subunit beta (4):
TRITD3Av1G167680, TRITD3Bv1G146030, TRITD4Av1G020740, TRITD4Bv1G149620

Identifier: 18.11.2.2
Parent bin: Protein modification > targeting peptide maturation > mitochondrion
Child terms with annotated genes: Protein modification > targeting peptide maturation > mitochondrion > MPP mitochondrial signal peptidase heterodimer > subunit alpha (6); Protein modification > targeting peptide maturation > mitochondrion > MPP mitochondrial signal peptidase heterodimer > subunit beta (4)
